UDP-alpha-D-glucuronate biosynthesis in Xanthomonas campestris pv. campestris str. ATCC 33913

Class: Nucleotide-sugar biosynthesis. Proteins placed by automatic annotation (unreviewed entries).

Sub-pathway: UDP-alpha-D-glucuronate from UDP-alpha-D-glucose
Step 1 of 1: UDP-glucose 6-dehydrogenase (EC 1.1.1.22). Genes: ugd (XCC1503, Q8PAI0)
  UDP-alpha-D-glucose + 2 NAD(+) + H2O = UDP-alpha-D-glucuronate + 2 NADH + 3 H(+) [RHEA:23596]
